Organism: Amedibacterium intestinale. Proteins placed by automatic annotation (unreviewed entries).

Sub-pathway: D-ribulose 5-phosphate from D-glucose 6-phosphate (oxidative stage)
Step 1 of 3: glucose-6-phosphate dehydrogenase (NADP(+)) (EC 1.1.1.49); glucose-6-phosphate dehydrogenase [NAD(P)(+)] (EC 1.1.1.363). Genes: zwf (Aargi30884_14380, A0A6N4TJF8)
  D-glucose 6-phosphate + NADP(+) = 6-phospho-D-glucono-1,5-lactone + NADPH + H(+) [RHEA:15841]
Step 3 of 3: phosphogluconate dehydrogenase (NADP(+)-dependent, decarboxylating) (EC 1.1.1.44). Genes: gnd (Aargi30884_14390, A0A6N4TH60)
  6-phospho-D-gluconate + NADP(+) = D-ribulose 5-phosphate + CO2 + NADPH [RHEA:10116]

Pathway: pentose phosphate pathway (carbohydrate degradation) in Amedibacterium intestinale.
